PHAs Metabolism in Pontibaca methylaminivorans DSM 21219
Subsystem of EMBL GEMs Pontibaca methylaminivorans DSM 21219, a genome-scale metabolic model of Pontibaca methylaminivorans DSM 21219. It holds 14 reactions and 2 genes.
The model file names no subsystems; reactions are grouped by the subsystem or pathway that their identifiers have in BiGG, VMH, KEGG or MetaCyc, so a group may be only a fragment of its pathway.

reaction | equation | compartment | EC | gene rule | PMID
DPHAPC100 | CoA + C10:0-Medium-chain length Polyhydroxyalkanoate. => (R)-Hydroxydecanoyl-CoA + Medium-chain length Polyhydroxyalkanoate growing. | cytosol | - | - | -
PHAPC100 | (R)-Hydroxydecanoyl-CoA + Medium-chain length Polyhydroxyalkanoate growing. => CoA + C10:0-Medium-chain length Polyhydroxyalkanoate. | cytosol | - | WP_076649417.1 or WP_083946030.1 | -
PHAPC120 | (R)-3-Hydroxydodecanoyl-CoA + Medium-chain length Polyhydroxyalkanoate growing. => CoA + C12:0-Medium-chain length Polyhydroxyalkanoate. | cytosol | - | WP_076649417.1 or WP_083946030.1 | -
DPHAPC120 | CoA + C12:0-Medium-chain length Polyhydroxyalkanoate. => (R)-3-Hydroxydodecanoyl-CoA + Medium-chain length Polyhydroxyalkanoate growing. | cytosol | - | - | -
PHAPC121 | (R)-Hydroxydodecanoyl-5-en-CoA + Medium-chain length Polyhydroxyalkanoate growing. => CoA + C12:1-Medium-chain length Polyhydroxyalkanoate. | cytosol | - | WP_076649417.1 or WP_083946030.1 | -
DPHAPC121 | CoA + C12:1-Medium-chain length Polyhydroxyalkanoate. => (R)-Hydroxydodecanoyl-5-en-CoA + Medium-chain length Polyhydroxyalkanoate growing. | cytosol | - | - | -
PHAPC140 | (R)-3-hydroxytetradecanoyl-coa + Medium-chain length Polyhydroxyalkanoate growing. => CoA + C14:0-Medium-chain length Polyhydroxyalkanoate. | cytosol | - | WP_076649417.1 or WP_083946030.1 | -
DPHAPC140 | CoA + C14:0-Medium-chain length Polyhydroxyalkanoate. => (R)-3-hydroxytetradecanoyl-coa + Medium-chain length Polyhydroxyalkanoate growing. | cytosol | - | - | -
PHAPC141 | (R)-3-hydroxy-cis-myristol-7-eoyl-CoA + Medium-chain length Polyhydroxyalkanoate growing. => CoA + C14:1-Medium-chain length Polyhydroxyalkanoate. | cytosol | - | WP_076649417.1 or WP_083946030.1 | -
DPHAPC141 | CoA + C14:1-Medium-chain length Polyhydroxyalkanoate. => (R)-3-hydroxy-cis-myristol-7-eoyl-CoA + Medium-chain length Polyhydroxyalkanoate growing. | cytosol | - | - | -
PHAPC60 | (R)-Hydroxyhexanoyl-CoA + Medium-chain length Polyhydroxyalkanoate growing. => CoA + C6:0-Medium-chain length Polyhydroxyalkanoate | cytosol | - | WP_076649417.1 or WP_083946030.1 | -
DPHAPC60 | CoA + C6:0-Medium-chain length Polyhydroxyalkanoate => (R)-Hydroxyhexanoyl-CoA + Medium-chain length Polyhydroxyalkanoate growing. | cytosol | - | - | -
PHAPC80 | (R)-Hydroxyoctanoyl-CoA + Medium-chain length Polyhydroxyalkanoate growing. => CoA + C8:0-Medium-chain length Polyhydroxyalkanoate. | cytosol | - | WP_076649417.1 or WP_083946030.1 | -
DPHAPC80 | CoA + C8:0-Medium-chain length Polyhydroxyalkanoate. => (R)-Hydroxyoctanoyl-CoA + Medium-chain length Polyhydroxyalkanoate growing. | cytosol | - | - | -

Genes: WP_076649417.1, WP_083946030.1